Asparagine biosynthesis in Longitalea SCSIO 12813

Genome GCF_030845195.1 (Bacteroidota); 1 of 2 orthologous groups present.

- AsnB, Asparagine synthetase B (glutamine-hydrolyzing) (COG0367; EC 6.3.5.4): RA156_RS05345 (WP_306643480.1, 587 aa), RA156_RS12270 (WP_306640422.1, 609 aa), RA156_RS12350 (WP_306640447.1, 622 aa)
Not found in this genome: AsnA (COG2502)
